Organism: Desulfomicrobium apsheronum. Proteins placed by automatic annotation (unreviewed entries).

Member: apolipoprotein N-acyltransferase (EC 2.3.1.269). Genes: lnt (SAMN04488082_102361, A0A1I3QLU9)
  N-terminal S-1,2-diacyl-sn-glyceryl-L-cysteinyl-[lipoprotein] + a glycerophospholipid = N-acyl-S-1,2-diacyl-sn-glyceryl-L-cysteinyl-[lipoprotein] + a 2-acyl-sn-glycero-3-phospholipid + H(+) [RHEA:48228]

Pathway: lipoprotein biosynthesis (N-acyl transfer) (protein modification) in Desulfomicrobium apsheronum.
